Organism: Crocuta crocuta. Proteins placed by automatic annotation (unreviewed entries).

Member: 4-hydroxybenzoate polyprenyltransferase (EC 2.5.1.39). Genes: Ubiad1 (FOF47_R19541, A0A6G1AYX1)
  menadiol + (2E,6E,10E)-geranylgeranyl diphosphate = menaquinol-4 + diphosphate [RHEA:74083]
  all-trans-decaprenyl diphosphate + 4-hydroxybenzoate = 4-hydroxy-3-(all-trans-decaprenyl)benzoate + diphosphate [RHEA:44564]

Pathway: menaquinone biosynthesis (quinol/quinone metabolism) in Crocuta crocuta.
